Minicystis-rosea (paromita98/RECONSTRUCTION-OF-GENOME-SCALE-METABOLIC-MODEL): L-ascorbate biosynthesis IV (animals, D-glucuronate pathway)
Organism: Minicystis rosea
7 reactions and 2 genes.

1. rxn00449, EC 1.1.3.8
   H+ + L-Ascorbate -> L-xylo-Hexulonolactone  (cytosol)
   Genes: NZ_CP016211_1_200806_201996 or NZ_CP016211_1_2437905_2439086
   MetaNetX MNXR106625

2. D-Glucono-1,5-lactone lactonohydrolase, EC 3.1.1.17
   H2O + Gluconolactone -> H+ + GLCN  (cytosol)
   KEGG R01519; MetaNetX MNXR107037

3. L-Arabinono-1,5-lactone lactonohydrolase, EC 3.1.1.17
   H2O + L-Arabinono-1,5-lactone -> H+ + L-Arabinonate  (cytosol)

4. L-Gulono-1,4-lactone lactonohydrolase, EC 3.1.1.17
   H2O + L-Gulonolactone <-> H+ + Gulonate  (cytosol)
   KEGG R02933; MetaNetX MNXR100250

5. L-gulono-1,4-lactone:oxygen 2-oxidoreductase, EC 1.1.3.8
   O2 + L-Gulonolactone -> H2O2 + L-xylo-Hexulonolactone  (cytosol)
   Genes: NZ_CP016211_1_200806_201996 or NZ_CP016211_1_2437905_2439086
   MetaNetX MNXR108006

6. epsilon-Caprolactone lactonohydrolase, EC 3.1.1.17
   H2O + 2-Oxepanone -> H+ + 6-Hydroxyhexanoate  (cytosol)
   KEGG R03751; MetaNetX MNXR108397

7. L-Dehydroascorbate lactonohydrolase, EC 3.1.1.17
   H2O + Dehydroascorbate -> 2,3-Dioxo-L-gulonate  (cytosol)
   KEGG R04785; MetaNetX MNXR97151